L-tryptophan biosynthesis in Archaeoglobus veneficus SNP6

Class: Amino-acid biosynthesis. Proteins placed by automatic annotation (unreviewed entries).

Sub-pathway: L-tryptophan from chorismate
Step 1 of 5: anthranilate synthase (EC 4.1.3.27). Genes: trpE (Arcve_2034, F2KS86)
  chorismate + L-glutamine = anthranilate + pyruvate + L-glutamate + H(+) [RHEA:21732]
Step 2 of 5: anthranilate phosphoribosyltransferase (EC 2.4.2.18). Genes: trpD (Arcve_2035, F2KS87)
  N-(5-phospho-beta-D-ribosyl)anthranilate + diphosphate = 5-phospho-alpha-D-ribose 1-diphosphate + anthranilate [RHEA:11768]
Step 3 of 5: phosphoribosylanthranilate isomerase (EC 5.3.1.24). Genes: trpF (Arcve_2032, F2KS84)
  N-(5-phospho-beta-D-ribosyl)anthranilate = 1-(2-carboxyphenylamino)-1-deoxy-D-ribulose 5-phosphate [RHEA:21540]
Step 4 of 5: indole-3-glycerol-phosphate synthase (EC 4.1.1.48). Genes: Arcve_2036 (F2KS88)
  1-(2-carboxyphenylamino)-1-deoxy-D-ribulose 5-phosphate + H(+) = (1S,2R)-1-C-(indol-3-yl)glycerol 3-phosphate + CO2 + H2O [RHEA:23476]
Step 5 of 5: tryptophan synthase (EC 4.2.1.20). Genes: trpB (Arcve_1364, F2KNG6), trpA (Arcve_2030, F2KS82), trpB (Arcve_2031, F2KS83)
  (1S,2R)-1-C-(indol-3-yl)glycerol 3-phosphate + L-serine = D-glyceraldehyde 3-phosphate + L-tryptophan + H2O [RHEA:10532]
